Isopentenyl diphosphate biosynthesis via DXP pathway in Deinococcus reticulitermitis

Class: Isoprenoid biosynthesis. Proteins placed by automatic annotation (unreviewed entries).

Sub-pathway: isopentenyl diphosphate from 1-deoxy-D-xylulose 5-phosphate
Step 1 of 6: 1-deoxy-D-xylulose-5-phosphate reductoisomerase (EC 1.1.1.267). Genes: dxr (SAMN04488058_1128, A0A1H7A6J0)
  2-C-methyl-D-erythritol 4-phosphate + NADP(+) = 1-deoxy-D-xylulose 5-phosphate + NADPH + H(+) [RHEA:13717]
Step 2 of 6: 2-C-methyl-D-erythritol 4-phosphate cytidylyltransferase (EC 2.7.7.60). Genes: ispD (SAMN04488058_107145, A0A1H6YJT1)
  2-C-methyl-D-erythritol 4-phosphate + CTP + H(+) = 4-CDP-2-C-methyl-D-erythritol + diphosphate [RHEA:13429]
Step 3 of 6: 4-(cytidine 5'-diphospho)-2-C-methyl-D-erythritol kinase (EC 2.7.1.148). Genes: ispE (SAMN04488058_107146, A0A1H6YW66)
  4-CDP-2-C-methyl-D-erythritol + ATP = 4-CDP-2-C-methyl-D-erythritol 2-phosphate + ADP + H(+) [RHEA:18437]
Step 4 of 6: 2-C-methyl-D-erythritol 2,4-cyclodiphosphate synthase (EC 4.6.1.12). Genes: ispF (SAMN04488058_11563, A0A1H7B1J0)
  4-CDP-2-C-methyl-D-erythritol 2-phosphate = 2-C-methyl-D-erythritol 2,4-cyclic diphosphate + CMP [RHEA:23864]
Step 5 of 6: (E)-4-hydroxy-3-methylbut-2-enyl-diphosphate synthase (flavodoxin) (EC 1.17.7.3). Genes: ispG (SAMN04488058_1246, A0A1H7CGC0)
  (2E)-4-hydroxy-3-methylbut-2-enyl diphosphate + oxidized [flavodoxin] + H2O + 2 H(+) = 2-C-methyl-D-erythritol 2,4-cyclic diphosphate + reduced [flavodoxin] [RHEA:43604]
Step 6 of 6: 4-hydroxy-3-methylbut-2-enyl diphosphate reductase (EC 1.17.7.4). Genes: ispH (SAMN04488058_10469, A0A1H6W9M3)
  dimethylallyl diphosphate + 2 oxidized [2Fe-2S]-[ferredoxin] + H2O = (2E)-4-hydroxy-3-methylbut-2-enyl diphosphate + 2 reduced [2Fe-2S]-[ferredoxin] + 2 H(+) [RHEA:24825]
  isopentenyl diphosphate + 2 oxidized [2Fe-2S]-[ferredoxin] + H2O = (2E)-4-hydroxy-3-methylbut-2-enyl diphosphate + 2 reduced [2Fe-2S]-[ferredoxin] + 2 H(+) [RHEA:24488]
